One subsystem of EMBL GEMs Paenibacillus dendritiformis C454, a genome-scale metabolic model of Paenibacillus dendritiformis C454: 38 reactions and 28 genes.
The model file names no subsystems; reactions are grouped by the subsystem or pathway that their identifiers have in BiGG, VMH, KEGG or MetaCyc, so a group may be only a fragment of its pathway.

1. 4 aminobutyrate reversible transport in via proton symport
   4-Aminobutanoate [extracellular space] + H+ [extracellular space] <=> 4-Aminobutanoate [cytosol] + H+ [cytosol]

2. Acetaldehyde reversible transport
   Acetaldehyde [extracellular space] <=> Acetaldehyde [cytosol]
   Genes: none (spontaneous)

3. N-acetylneuraminate proton symport
   N-Acetylneuraminate [extracellular space] + H+ [extracellular space] => N-Acetylneuraminate [cytosol] + H+ [cytosol]
   Genes: WP_006679201.1

4. 2 oxoglutarate reversible transport via symport
   2-Oxoglutarate [extracellular space] + H+ [extracellular space] <=> 2-Oxoglutarate [cytosol] + H+ [cytosol]
   Genes: WP_006679443.1 or WP_050979393.1

5. L alanine reversible transport via proton symport
   L-Alanine [extracellular space] + H+ [extracellular space] <=> L-Alanine [cytosol] + H+ [cytosol]
   Genes: WP_006676946.1

6. Alanine-Sodium symporter
   L-Alanine [extracellular space] + Sodium [extracellular space] => L-Alanine [cytosol] + Sodium [cytosol]
   Genes: WP_006677736.1

7. D arabinose reversible transport
   D Arabinose [extracellular space] <=> D Arabinose [cytosol]

8. Benzoate transport (diffusion)
   Benzoate [extracellular space] <=> Benzoate [cytosol]
   Genes: none (spontaneous)

9. Lysine/Cadaverine antiporter
   1,5-Diaminopentane [cytosol] + H+ [extracellular space] + L-Lysine [extracellular space] => H+ [cytosol] + L-Lysine [cytosol] + 1,5-Diaminopentane [extracellular space]

10. CO2 transporter via diffusion
   CO2 [extracellular space] <=> CO2 [cytosol]
   Genes: none (spontaneous)

11. Carnitine/butyrobetaine antiporter
   Gamma-butyrobetaine [cytosol] + L-Carnitine [extracellular space] => L-Carnitine [cytosol] + Gamma-butyrobetaine [extracellular space]

12. Deoxycytidine transport in via proton symport
   Deoxycytidine [extracellular space] + H+ [extracellular space] => Deoxycytidine [cytosol] + H+ [cytosol]
   Genes: WP_006679098.1 or WP_006679500.1

13. Deoxyribose transport via ABC system
   ATP [cytosol] + H2O [cytosol] + Deoxyribose [extracellular space] => ADP [cytosol] + H+ [cytosol] + Phosphate [cytosol] + Deoxyribose [cytosol]

14. Fumarate transport via proton symport (3 H)
   Fumarate [extracellular space] + 3 H+ [extracellular space] => Fumarate [cytosol] + 3 H+ [cytosol]
   Genes: WP_006679987.1

15. D-glucose transport in via proton symport
   D-Glucose [extracellular space] + H+ [extracellular space] => D-Glucose [cytosol] + H+ [cytosol]
   Genes: WP_006677822.1

16. Glycerol transport via channel
   Glycerol [cytosol] <=> Glycerol [extracellular space]
   Genes: WP_006676215.1

17. Guanine reversible transport via proton symport
   Guanine [extracellular space] + H+ [extracellular space] => Guanine [cytosol] + H+ [cytosol]
   Genes: L6439_RS03100 [WP_006679109_1] or WP_040731356.1

18. H2O transport via diffusion
   H2O [extracellular space] <=> H2O [cytosol]
   Genes: none (spontaneous)

19. H2St
   Hydrogen sulfide [extracellular space] <=> Hydrogen sulfide [cytosol]
   Genes: none (spontaneous)

20. Hypoxanthine reversible transport via proton symport
   H+ [extracellular space] + Hypoxanthine [extracellular space] => H+ [cytosol] + Hypoxanthine [cytosol]
   Genes: L6439_RS03100 [WP_006679109_1] or WP_040731356.1

21. Potassium reversible transport  via proton symport
   H+ [extracellular space] + Potassium [extracellular space] => H+ [cytosol] + Potassium [cytosol]
   Genes: WP_006675736.1 or WP_006675740.1 or (WP_006675736.1 and WP_006676040.1)

22. L lysine reversible transport via proton symport
   H+ [extracellular space] + L-Lysine [extracellular space] => H+ [cytosol] + L-Lysine [cytosol]
   Genes: WP_006678792.1

23. D mannose transport in via proton symport
   H+ [extracellular space] + D-Mannose [extracellular space] => H+ [cytosol] + D-Mannose [cytosol]
   Genes: WP_006677822.1

24. Sodium proton antiporter  HNA is 11
   Sodium [cytosol] + H+ [extracellular space] => H+ [cytosol] + Sodium [extracellular space]
   Genes: WP_006677428.1 or WP_006677662.1 or WP_006678013.1 or WP_006678737.1

25. Sodium proton antiporter (H:NA is 1.5)
   2 Sodium [cytosol] + 3 H+ [extracellular space] => 3 H+ [cytosol] + 2 Sodium [extracellular space]
   Genes: WP_006677087.1

26. Ammonia reversible transport
   Ammonium [extracellular space] <=> Ammonium [cytosol]
   Genes: WP_006676437.1 (can also be spontaneous)

27. NMN permease
   NMN [extracellular space] => NMN [cytosol]

28. NO transport (diffusion)
   Nitric oxide [extracellular space] <=> Nitric oxide [cytosol]

29. O2 transport  diffusion
   O2 [extracellular space] <=> O2 [cytosol]
   Genes: none (spontaneous)

30. Phosphate reversible transport via symport
   H+ [extracellular space] + Phosphate [extracellular space] <=> H+ [cytosol] + Phosphate [cytosol]
   Genes: WP_006678244.1 or WP_040732291.1

31. Pantothenate reversible transport via proton symport
   H+ [extracellular space] + (R)-Pantothenate [extracellular space] <=> H+ [cytosol] + (R)-Pantothenate [cytosol]
   Genes: WP_006675961.1

32. L proline reversible transport via proton symport
   H+ [extracellular space] + L-Proline [extracellular space] <=> H+ [cytosol] + L-Proline [cytosol]
   Genes: WP_006679695.1

33. Pyridoxine transport via diffusion
   Pyridoxine [extracellular space] <=> Pyridoxine [cytosol]

34. SO4t4 2
   2 Sodium [extracellular space] + Sulfate [extracellular space] => 2 Sodium [cytosol] + Sulfate [cytosol]
   Genes: WP_006675559.1

35. Spermidine transport out via proton antiport
   Spermidine [cytosol] + H+ [extracellular space] => H+ [cytosol] + Spermidine [extracellular space]
   Genes: WP_006679549.1

36. Succinate transport via proton symport
   H+ [extracellular space] + Succinate [extracellular space] <=> H+ [cytosol] + Succinate [cytosol]
   Genes: WP_050979393.1

37. Thiamine transport in via proton symport
   H+ [extracellular space] + Thiamin [extracellular space] => H+ [cytosol] + Thiamin [cytosol]

38. Uridine transport in via proton symport
   H+ [extracellular space] + Uridine [extracellular space] => H+ [cytosol] + Uridine [cytosol]
   Genes: WP_006679098.1 or WP_006679500.1

Genes: WP_006679201.1, WP_006679443.1, WP_050979393.1, WP_006676946.1, WP_006677736.1, WP_006679098.1, WP_006679500.1, WP_006679987.1, WP_006677822.1, WP_006676215.1, L6439_RS03100, WP_040731356.1, WP_006675736.1, WP_006675740.1, WP_006676040.1, WP_006678792.1, WP_006677428.1, WP_006677662.1, WP_006678013.1, WP_006678737.1, WP_006677087.1, WP_006676437.1, WP_006678244.1, WP_040732291.1, WP_006675961.1, WP_006679695.1, WP_006675559.1, WP_006679549.1

Subsystem: Transport, extracellular